MapMan bin: Cytoskeleton organisation > actin and tubulin folding > post-CCT Tubulin folding pathway > TFC tubulin folding cofactors > cofactor (TFC-A)
Species: Miscanthus sinensis
Database: MapMan bin assignment (PLAZA 5.0)
Identifier: 20.3.3.1.1
Parent bin: Cytoskeleton organisation > actin and tubulin folding > post-CCT Tubulin folding pathway > TFC tubulin folding cofactors

Genes assigned to this bin (4):
- Misin05G254800
- Misin07G330300
- Misin07G541200
- Misin08G326800
